L-proline degradation into L-glutamate in Catenovulum agarivorans DS-2

Class: Amino-acid degradation. Proteins placed by automatic annotation (unreviewed entries).

Sub-pathway: L-glutamate from L-proline
Step 2 of 2: L-glutamate gamma-semialdehyde dehydrogenase (EC 1.2.1.88); proline dehydrogenase (EC 1.5.5.2). Genes: DS2_09442 (W7QBH8)
  L-glutamate 5-semialdehyde + NAD(+) + H2O = L-glutamate + NADH + 2 H(+) [RHEA:30235]
  L-proline + a quinone = (S)-1-pyrroline-5-carboxylate + a quinol + H(+) [RHEA:23784]
